# TALDO1
Organism: Homo sapiens
Evidence: text mining, prediction, high-throughput screens or automatic expansion of pathway diagrams; not curated as such by hand
Identifier: P37837
Protein name: Transaldolase

Text-mined or predicted regulation:
EGR1 (Early growth response protein 1) regulates transcription of TALDO1 [PAZAR, DoRothEA confidence D; PMID 20690147]
TFAP2A (Transcription factor AP-2-alpha) induces transcription of TALDO1 [ExTRI, RegNetwork, TRED, DoRothEA confidence D; PMID 14702349]
ZNF263 (Zinc finger protein 263) regulates transcription of TALDO1 [ENCODE-proximal, PAZAR, DoRothEA confidence D; PMID 19887448]
Transcription factors without a cited paper, each regulates transcription of TALDO1: BACH1 [HOCOMOCO, ReMap, DoRothEA confidence C]; CEBPA [ARACNe-GTEx, PAZAR, DoRothEA confidence D]; CTCF, E2F1, E2F4, ESR1, ETS1, STAT1 [PAZAR, DoRothEA confidence D]; MYNN, NR1H2, SMAD1, SMAD5, SOX9 [ReMap, DoRothEA confidence D]